Sulfur metabolism - Desulforamulus ferrireducens
KEGG pathway dfg00920
Organism: Desulforamulus ferrireducens (Prokaryotes > Bacteria > Clostridia > Desulforamulus)
The steps and any description are KEGG's general ones. This genome's genes are matched to them by orthology.
Class: Metabolism > Energy metabolism

Sulfur is an essential element for life and the metabolism of organic sulfur compounds plays an important role in the global sulfur cycle. Sulfur occurs in various oxidation states ranging from +6 in sulfate to -2 in sulfide (H2S). Sulfate reduction can occur in both an energy consuming assimilatory pathway and an energy producing dissimilatory pathway. The assimilatory pathway, which is found in a wide range of organisms, produces reduced sulfur compounds for the biosynthesis of S-containing amino acids and does not lead to direct excretion of sulfide. In the dissimilatory pathway, which is restricted to obligatory anaerobic bacterial and archaeal lineages, sulfate (or sulfur) is the terminal electron acceptor of the respiratory chain producing large quantities of inorganic sulfide. Both pathways start from the activation of sulfate by reaction with ATP to form adenylyl sulfate (APS). In the assimilatory pathway APS is converted to 3'-phosphoadenylyl sulfate (PAPS) and then reduced to sulfite, and sulfite is further reduced to sulfide by the assimilatory sulfite reductase. In the dissimilatory pathway APS is directly reduced to sulfite, and sulfite is further reduced to sulfide by the dissimilatory sulfite reductase. The capacity for oxidation of sulfur is quite widespread among bacteria and archaea, comprising phototrophs and chemolithoautotrophs. The SOX (sulfur-oxidation) system is a well-known sulfur oxidation pathway and is found in both photosynthetic and non-photosynthetic sulfur-oxidizing bacteria. Green sulfur bacteria and purple sulfur bacteria carry out anoxygenic photosynthesis with reduced sulfur compounds such as sulfide and elemental sulfur, as well as thiosulfate (in some species with the SOX system), as the electron donor for photoautotrophic growth. In some chemolithoautotrophic sulfur oxidizers (such as Thiobacillus denitrificans), it has been suggested that dissimilatory sulfur reduction enzymes operate in the reverse direction, forming a sulfur oxidation pathway from sulfite to APS and then to sulfate.

## Cysteine biosynthesis, serine => cysteine (module M00021, complete in this genome)
(1) L-Serine => O-Acetyl-L-serine. L-Serine + Acetyl-CoA <=> O-Acetyl-L-serine + CoA (R00586, EC 2.3.1.30). Catalysed by serine O-acetyltransferase: B0537_01805.
(2) O-Acetyl-L-serine + Hydrogen sulfide => L-Cysteine. O-Acetyl-L-serine + Hydrogen sulfide <=> L-Cysteine + Acetate (R00897, EC 2.5.1.47). Catalysed by cysteine synthase: B0537_06505, B0537_14285.

## Dissimilatory sulfate reduction, sulfate => H2S (module M00596, partly present)
(1) Sulfate <=> Adenylyl sulfate. ATP + Sulfate <=> Diphosphate + Adenylyl sulfate (R00529, EC 2.7.7.4). Catalysed by sulfate adenylyltransferase: B0537_03645.
(2) Adenylyl sulfate <=> Sulfite. AMP + Sulfite + FAD <=> Adenylyl sulfate + FADH2 (R08553, EC 1.8.99.2). Catalysed by adenylylsulfate reductase, subunit A: B0537_03655; adenylylsulfate reductase, subunit B: B0537_03650.
(3) Sulfite <=> Protein-trisulfide. Protein-trisulfide + NAD+ + 3 H2O <=> Protein dithiol + Sulfite + NADH + H+ (R00861, EC 1.8.1.22). Catalysed by dissimilatory sulfite reductase alpha subunit: B0537_15845; dissimilatory sulfite reductase beta subunit: B0537_15840.
(4) Protein-trisulfide <=> Hydrogen sulfide. Hydrogen sulfide + Protein dithiol + 2 p-Benzoquinone <=> Protein-trisulfide + 2 Hydroquinone (R13227, EC 1.8.5.10). Catalysed by [DsrC]-trisulfide reductase subunit M: B0537_15905; [DsrC]-trisulfide reductase subunit K: B0537_15900.

## Further reactions
- Sulfite <=> Hydrogen sulfide. Hydrogen sulfide + 3 NADP+ + 3 H2O <=> Sulfite + 3 NADPH + 3 H+ (R00858, EC 1.8.1.2). Catalysed by anaerobic sulfite reductase subunit C: B0537_03585; anaerobic sulfite reductase subunit A: B0537_03595; anaerobic sulfite reductase subunit B: B0537_03590.
- 3'-Phosphoadenylyl sulfate => Adenylyl sulfate. 3'-Phosphoadenylyl sulfate + H2O <=> Adenylyl sulfate + Orthophosphate (R00508, EC 3.1.3.7). Catalysed by bifunctional oligoribonuclease and PAP phosphatase NrnA: B0537_09685.
- Sulfite <=> Hydrogen sulfide. Sulfite + 3 NADH + 3 H+ <=> Hydrogen sulfide + 3 NAD+ + 3 H2O (R10146). Catalysed by anaerobic sulfite reductase subunit C: B0537_03585; anaerobic sulfite reductase subunit A: B0537_03595; anaerobic sulfite reductase subunit B: B0537_03590.
- Trithionate + HO- + NAD+ + 2 H2O <=> 3 HSO3- + NADH + H+ (R00295, EC 1.8.1.22). Catalysed by dissimilatory sulfite reductase alpha subunit: B0537_15845; dissimilatory sulfite reductase beta subunit: B0537_15840.

## Other genes on the map
- B0537_07470: ABC transporter substrate-binding protein [K15553]
- B0537_07460: ABC transporter permease [K15554]
- B0537_07465: ABC transporter [K15555; EC 7.6.2.14]

## Modules complete in this genome
- Cysteine biosynthesis, serine => cysteine (M00021)
